Beta-alanine metabolism in Alistipes timonensis ERR2221390
Subsystem of AGORA2 Alistipes timonensis ERR2221390, a genome-scale metabolic model of Alistipes timonensis ERR2221390, version 2.01. It holds 4 reactions and 2 genes.

1. Aminobutyraldehyde Dehydrogenase, EC 1.2.1.-, 1.2.1.19, 1.2.1.3
   4-Aminobutanal + H2O + NAD+ => 4-Aminobutanoate + 2 H+ + NADH  (cytosol)
   Genes: ERR2221390.contigs.RAST.CDS.2018

2. 4-Aminobutyraldehyde:nad[c]+ oxidoreductase, EC 1.2.1.3
   4-Aminobutanal + H2O + NADP+ <=> 4-Aminobutanoate + 2 H+ + NADPH  (cytosol)
   Genes: ERR2221390.contigs.RAST.CDS.2018

3. Aspartate 1-Decarboxylase, EC 4.1.1.11, 4.1.1.15
   L-aspartate + H+ => beta-alanine + CO2  (cytosol)
   Genes: ERR2221390.contigs.RAST.CDS.1014

4. Beta-Aminopropion Aldehyde:NAD+ Oxidoreductase
   beta-Aminopropion aldehyde + H2O + NAD+ => beta-alanine + 2 H+ + NADH  (cytosol)
   Genes: ERR2221390.contigs.RAST.CDS.2018